Organism: Helianthus annuus
Source: MapMan bin assignment (PLAZA 5.0)

Genes assigned to this bin (2):
- HanXRQChr12g0354651
- HanXRQChr12g0357271

MapMan bin: Cell cycle organisation > DNA replication > elongation > DNA polymerase alpha complex > primase component POLA3
Identifier: 13.2.3.1.3
Parent bin: Cell cycle organisation > DNA replication > elongation > DNA polymerase alpha complex
